Organism: Clostridium bornimense. Proteins placed by automatic annotation (unreviewed entries).

Sub-pathway: phosphatidylglycerol from CDP-diacylglycerol
Step 1 of 2: CDP-diacylglycerol--glycerol-3-phosphate 1-phosphatidyltransferase (EC 2.7.8.5). Genes: CM240_2669 (W6RYR2), pgsA (CM240_1692, W6SGL1)
  a CDP-1,2-diacyl-sn-glycerol + sn-glycerol 3-phosphate = a 1,2-diacyl-sn-glycero-3-phospho-(1'-sn-glycero-3'-phosphate) + CMP + H(+) [RHEA:12593]

Not placed at a step:
Other members. Genes: CM240_2235 (W6RY42)

Pathway: phosphatidylglycerol biosynthesis (phospholipid metabolism) in Clostridium bornimense.
